External stimuli response > virus > virus infection
Beta vulgaris, MapMan bin assignment (PLAZA 5.0)

Identifier: 26.11.3
Parent bin: External stimuli response > virus
Child terms with annotated genes: External stimuli response > virus > virus infection > susceptibility factor (EXA1) (1); External stimuli response > virus > virus infection > resistance factor (BTR1) (1)

External stimuli response > virus > virus infection > susceptibility factor (EXA1) (1):
EL10Ac1g01750

External stimuli response > virus > virus infection > resistance factor (BTR1) (1):
EL10As9g23938
